MapMan bin: Cytoskeleton organisation > microfilament network > actin polymerisation > SCAR/WAVE ARP2/3-activating complex
Species: Triticum aestivum
Database: MapMan bin assignment (PLAZA 5.0)
Identifier: 20.2.2.2
Parent bin: Cytoskeleton organisation > microfilament network > actin polymerisation
Child terms with annotated genes: Cytoskeleton organisation > microfilament network > actin polymerisation > SCAR/WAVE ARP2/3-activating complex > component PIROGI (2); Cytoskeleton organisation > microfilament network > actin polymerisation > SCAR/WAVE ARP2/3-activating complex > component NAP1 (3); Cytoskeleton organisation > microfilament network > actin polymerisation > SCAR/WAVE ARP2/3-activating complex > component BRK1 (3); Cytoskeleton organisation > microfilament network > actin polymerisation > SCAR/WAVE ARP2/3-activating complex > component SCAR (11); Cytoskeleton organisation > microfilament network > actin polymerisation > SCAR/WAVE ARP2/3-activating complex > component ABIL (18)

Cytoskeleton organisation > microfilament network > actin polymerisation > SCAR/WAVE ARP2/3-activating complex > component PIROGI (2):
- LOC123098751 (protein PIR)
- LOC123093472 (protein PIR)

Cytoskeleton organisation > microfilament network > actin polymerisation > SCAR/WAVE ARP2/3-activating complex > component NAP1 (3):
- LOC123152294 (probable protein NAP1)
- LOC123158596 (probable protein NAP1)
- LOC123168185 (probable protein NAP1)

Cytoskeleton organisation > microfilament network > actin polymerisation > SCAR/WAVE ARP2/3-activating complex > component BRK1 (3):
LOC123052334 LOC123044474 LOC123188183

Cytoskeleton organisation > microfilament network > actin polymerisation > SCAR/WAVE ARP2/3-activating complex > component SCAR (11):
LOC123043563 LOC123060629 LOC123069255 LOC123077769 LOC123085622 LOC123097729 LOC123105628 LOC123113948 LOC123123447 LOC123184640 TraesCS2D03G0176100

Cytoskeleton organisation > microfilament network > actin polymerisation > SCAR/WAVE ARP2/3-activating complex > component ABIL (18):
- LOC123060840 (probable protein ABIL3)
- LOC123061526 (probable protein ABIL1)
- LOC123062123 (probable protein ABIL5)
- LOC123069421 (probable protein ABIL3)
- LOC123069848 (probable protein ABIL4)
- LOC123070168 (probable protein ABIL1)
- LOC123070846 (probable protein ABIL5)
- LOC123074778 (probable protein ABIL5)
- LOC123077912 (probable protein ABIL3)
- LOC123078603 (probable protein ABIL1)
- LOC123107031 (putative protein ABIL2)
- LOC123147743 (putative protein ABIL2)
- LOC123148626 (probable protein ABIL4)
- LOC123156098 (putative protein ABIL2)
- LOC123164194 (putative protein ABIL2)
- LOC123164437 (putative protein ABIL2)
- LOC123183294 (probable protein ABIL4)
- LOC123188549 (putative protein ABIL2)
